# Mismatch repair - Chlamydia poikilotherma
KEGG pathway chla03430
Organism: Chlamydia poikilotherma (Prokaryotes > Bacteria > Chlamydiota > Chlamydia)
Derived from the reference map by orthology, which does not show that the pathway is active here.
Class: Genetic Information Processing > Replication and repair

## Genes
* mutS (C834K_0852): DNA mismatch repair protein mutS,DNA mismatch repair protein MutS,ATP phosphoribosyltransferase,DNA mismatch repair protein MutS,MutS domain V [K03555]
* mutL (C834K_0979): DNA mismatch repair protein mutL,DNA mismatch repair protein,DNA mismatch repair enzyme (predicted ATPase),DNA mismatch repair protein MutL,DNA mismatch repair protein, C-terminal domain [K03572]
* pcrA (C834K_1015): ATP-dependent DNA helicase pcrA,DNA-dependent helicase II,Superfamily I DNA and RNA helicases,ATP-dependent DNA helicase PcrA,UvrD/REP helicase [K03657; EC 5.6.2.4]
* xseA (C834K_0333): Exodeoxyribonuclease 7 large subunit,exodeoxyribonuclease VII large subunit,exodeoxyribonuclease VII, large subunit,Exonuclease VII, large subunit [K03601; EC 3.1.11.6]
* C834K_0332: exodeoxyribonuclease VII small subunit,exodeoxyribonuclease VII, small subunit,Exonuclease VII small subunit [K03602; EC 3.1.11.6]
* recJ (C834K_0192): Single-stranded-DNA-specific exonuclease recJ,ssDNA exonuclease RecJ,Uncharacterized protein conserved in bacteria,single-stranded-DNA-specific exonuclease RecJ,DHH family [K07462; EC 3.1.-.-]
* ssb (C834K_0434): Helix-destabilizing protein,single-stranded DNA-binding protein,single-stranded DNA-binding protein,Single-strand binding protein family [K03111]
* dnaE (C834K_0081): DNA polymerase III subunit alpha,DNA polymerase III subunit alpha,DNA polymerase III, alpha subunit,Bacterial DNA polymerase III alpha subunit [K02337; EC 2.7.7.7]
* dnaN (C834K_0470): DNA polymerase III subunit beta,DNA polymerase III subunit beta,DNA polymerase III, beta subunit,DNA polymerase III beta subunit, N-terminal domain [K02338; EC 2.7.7.7]
* dnaX_1 (C834K_0356): DNA polymerase III subunit tau,DNA polymerase III subunits gamma and tau,Holliday junction resolvasome, helicase subunit,DNA polymerase III, subunit gamma and tau,ATPase family associated with various cellular activities (AAA) [K02343; EC 2.7.7.7]
* dnaX_2 (C834K_0534): DNA polymerase III subunit tau,DNA polymerase III subunit delta',DNA polymerase III, delta' subunit [K02343; EC 2.7.7.7]
* C834K_0437: hypothetical protein,DNA polymerase III, delta subunit [K02340; EC 2.7.7.7]
* polC_1 (C834K_0092): DNA polymerase III polC-type,DNA polymerase III subunit epsilon,Uncharacterized protein conserved in bacteria,DNA polymerase III, alpha subunit, Gram-positive type,Exonuclease [K02342; EC 2.7.7.7]
* polC_2 (C834K_0406): DNA polymerase III polC-type,DNA polymerase III subunit epsilon,Uncharacterized protein conserved in bacteria,DNA polymerase III, alpha subunit, Gram-positive type,Exonuclease [K02342; EC 2.7.7.7]
* ligA (C834K_0635): DNA ligase,NAD-dependent DNA ligase LigA,3-methyladenine DNA glycosylase,DNA ligase, NAD-dependent,NAD-dependent DNA ligase adenylation domain [K01972; EC 6.5.1.2]
